Serine biosynthesis in Idiomarina loihiensis L2TR

Genome GCF_000008465.1 (Gammaproteobacteria); 4 of 4 orthologous groups present.

- SerA, Phosphoglycerate dehydrogenase (COG0111; EC 1.1.1.95): IL_RS05230 (WP_011234271.1, 381 aa), IL_RS10810 (WP_011235332.1, 408 aa)
  (2R)-3-phosphoglycerate + NAD(+) = 3-phosphooxypyruvate + NADH + H(+)
- SerC, Phosphoserine aminotransferase (COG1932; EC 2.6.1.52): IL_RS06975 (WP_011234605.1, 361 aa)
  (1) O-phospho-L-serine + 2-oxoglutarate = 3-phosphooxypyruvate + L-glutamate. (2) 4-(phosphooxy)-L-threonine + 2-oxoglutarate = (R)-3-hydroxy-2-oxo-4-phosphooxybutanoate + L-glutamate
- SerB, Phosphoserine phosphatase (COG0560; EC 3.1.3.3): IL_RS03990 (WP_011234037.1, 206 aa), IL_RS09630 (WP_011235108.1, 220 aa), IL_RS13315 (WP_011235819.1, 222 aa)
  (1) O-phospho-L-serine + H2O = L-serine + phosphate. (2) O-phospho-D-serine + H2O = D-serine + phosphate
- GlyA, Glycine/serine hydroxymethyltransferase (COG0112; EC 2.1.2.1): IL_RS09610 (WP_011235104.1, 418 aa)
  (6R)-5,10-methylene-5,6,7,8-tetrahydrofolate + glycine + H2O = (6S)-5,6,7,8-tetrahydrofolate + L-serine
